One subsystem of Gut microbiome atlas model msp_1095, a genome-scale metabolic model of unclassified Candidatus Gastranaerophilales (metagenomic species pangenome msp_1095): 4 reactions.
The model file names no subsystems; reactions are grouped by the subsystem or pathway that their identifiers have in BiGG, VMH, KEGG or MetaCyc, so a group may be only a fragment of its pathway.

reaction | equation | compartment | EC | gene rule | PMID
Pyruvate:carbon-dioxide ligase (ADP-forming) | ATP + Pyruvate + H2CO3 <-> ADP + Phosphate + Oxaloacetate + H+ | cytosol | 6.4.1.1 | - | -
Isocitrate:NAD+ oxidoreductase (decarboxylating) | NAD + Isocitrate -> NADH + CO2 + 2-Oxoglutarate | cytosol | 1.1.1.41, 1.1.1.286 | - | -
2-oxoglutarate:ferredoxin oxidoreductase (decarboxylating) | CoA + 2-Oxoglutarate + 2 Oxidizedferredoxin -> CO2 + 2 H+ + Succinyl-CoA + 2 Reducedferredoxin | cytosol | 1.2.7.3 | - | -
Succinate:ubiquinone oxidoreductase | Succinate + Q <-> Fumarate + QH2 | cytosol | 1.3.5.1 | - | -

Subsystem: Citrate cycle (TCA cycle)